Organism: Pisum sativum
Source: MapMan bin assignment (PLAZA 5.0)

Catalytic component CDKA (2):
Psat1g164200 Psat7g094720

Catalytic component CDKB (1):
Psat6g124080

Catalytic component CDKC (1):
Psat2g073000

Catalytic component CDKD (1):
Psat1g031400

Catalytic component CDKE (1):
Psat5g058480

Catalytic component CDKF (2):
Psat1g041480, Psat7g015120

Catalytic component CDKG (3):
Psat4g064120, Psat5g098200, Psat7g079480

Scaffolding component CKS (1):
Psat0ss2518g0280

MapMan bin: Cell cycle organisation > cell cycle control > cyclin-dependent regulation > cyclin-dependent protein kinase complex
Identifier: 13.1.1.2
Parent bin: Cell cycle organisation > cell cycle control > cyclin-dependent regulation
Child terms with annotated genes: Cell cycle organisation > cell cycle control > cyclin-dependent regulation > cyclin-dependent protein kinase complex > catalytic component CDKA (2); Cell cycle organisation > cell cycle control > cyclin-dependent regulation > cyclin-dependent protein kinase complex > catalytic component CDKB (1); Cell cycle organisation > cell cycle control > cyclin-dependent regulation > cyclin-dependent protein kinase complex > catalytic component CDKC (1); Cell cycle organisation > cell cycle control > cyclin-dependent regulation > cyclin-dependent protein kinase complex > catalytic component CDKD (1); Cell cycle organisation > cell cycle control > cyclin-dependent regulation > cyclin-dependent protein kinase complex > catalytic component CDKE (1); Cell cycle organisation > cell cycle control > cyclin-dependent regulation > cyclin-dependent protein kinase complex > catalytic component CDKF (2); Cell cycle organisation > cell cycle control > cyclin-dependent regulation > cyclin-dependent protein kinase complex > catalytic component CDKG (3); Cell cycle organisation > cell cycle control > cyclin-dependent regulation > cyclin-dependent protein kinase complex > scaffolding component CKS (1)
